Organism: Aaosphaeria arxii CBS 175.79. Proteins placed by automatic annotation (unreviewed entries).

Sub-pathway: acetyl-CoA from acetate
Step 1 of 2: acetate kinase (EC 2.7.2.1). Genes: BU24DRAFT_491507 (A0A6A5XQL9)
  acetate + ATP = acetyl phosphate + ADP [RHEA:11352]

Pathway: acetyl-CoA biosynthesis (metabolic intermediate biosynthesis) in Aaosphaeria arxii CBS 175.79.
